One subsystem of EMBL GEMs Negativibacillus massiliensis Marseille P3213, a genome-scale metabolic model of Negativibacillus massiliensis Marseille P3213: 6 reactions and 4 genes.
The model file names no subsystems; reactions are grouped by the subsystem or pathway that their identifiers have in BiGG, VMH, KEGG or MetaCyc, so a group may be only a fragment of its pathway.

1. Hydroxymethylpyrimidine kinase (CTP)
   4-Amino-5-hydroxymethyl-2-methylpyrimidine + CTP => 4-Amino-2-methyl-5-phosphomethylpyrimidine + CDP + H+  (cytosol)
   Genes: thiD [WP_022132290_1]

2. Hydroxymethylpyrimidine kinase (UTP)
   4-Amino-5-hydroxymethyl-2-methylpyrimidine + UTP => 4-Amino-2-methyl-5-phosphomethylpyrimidine + H+ + UDP  (cytosol)
   Genes: thiD [WP_022132290_1]

3. Hydroxymethylpyrimidine kinase (GTP)
   4-Amino-5-hydroxymethyl-2-methylpyrimidine + GTP => 4-Amino-2-methyl-5-phosphomethylpyrimidine + GDP + H+  (cytosol)
   Genes: thiD [WP_022132290_1]

4. Phosphopantothenate-cysteine ligase, EC 6.3.2.5
   D-4'-Phosphopantothenate + CTP + L-Cysteine => N-((R)-4-Phosphopantothenoyl)-L-cysteine + CDP + H+ + Phosphate  (cytosol)
   Genes: coaBC [WP_022131900_1]

5. Oxygen Independent coproporphyrinogen-III oxidase
   2 S-Adenosyl-L-methionine + Coproporphyrinogen III + 2 NADPH + 2 Ferredoxin (oxidized form 4:2) => 2 CO2 + 2 5'-Deoxyadenosine + 2 H+ + 2 L-Methionine + 2 NADP+ + Protoporphyrinogen IX + 2 Ferredoxin (reduced form 4:2)  (cytosol)
   Genes: hemW [WP_076917352_1]

6. 2C-methyl-D-erythritol 2,4 cyclodiphosphate dehydratase
   2-C-methyl-D-erythritol 2,4-cyclodiphosphate + H+ + Ferredoxin (reduced form 4:2) => 1-hydroxy-2-methyl-2-(E)-butenyl 4-diphosphate + H2O + Ferredoxin (oxidized form 4:2)  (cytosol)
   Genes: ispG [WP_022132266_1]

Genes: hemW, thiD, ispG, coaBC

Subsystem: Vitamins and Cofactor Biosynthesis